D-alanine biosynthesis in Shimwellia blattae DSM 4481 = NBRC 105725

Class: Amino-acid biosynthesis. Proteins placed by automatic annotation (unreviewed entries).

Sub-pathway: D-alanine from L-alanine
Step 1 of 1: alanine racemase (EC 5.1.1.1). Genes: dadX (EBL_c17890, I2B8M9), alr (EBL_c36620, I2BDV9)
  L-alanine = D-alanine [RHEA:20249]
